A KEGG organism pathway
Organism: Aquila chrysaetos chrysaetos (golden eagle) (Eukaryotes > Animals > Birds > Accipitriformes)
Projected from a reference pathway through KEGG orthologs, so not all of it need apply to this organism.

Reaction sequence 1:
(1) beta-D-Glucose 6-phosphate => D-Glucono-1,5-lactone 6-phosphate. beta-D-Glucose 6-phosphate + NADP+ <=> D-Glucono-1,5-lactone 6-phosphate + NADPH + H+ (R02736, EC 1.1.1.363, 1.1.1.49). Catalysed by hexose-6-phosphate dehydrogenase: H6PD (115343018).
(2) D-Glucono-1,5-lactone 6-phosphate => 6-Phospho-D-gluconate. D-Glucono-1,5-lactone 6-phosphate + H2O <=> 6-Phospho-D-gluconate (R02035, EC 3.1.1.31). Catalysed by 6-phosphogluconolactonase: PGLS (115348528); hexose-6-phosphate dehydrogenase: H6PD.
(3) 6-Phospho-D-gluconate => D-Ribulose 5-phosphate. 6-Phospho-D-gluconate + NADP+ <=> D-Ribulose 5-phosphate + CO2 + NADPH + H+ (R01528, EC 1.1.1.44). Catalysed by 6-phosphogluconate dehydrogenase: PGD (115342705). Alternatively: 6-Phospho-D-gluconate + NAD+ <=> D-Ribulose 5-phosphate + CO2 + NADH + H+ (R10221, EC 1.1.1.343). Catalysed by 6-phosphogluconate dehydrogenase: PGD.
(4) D-Ribulose 5-phosphate <=> D-Xylulose 5-phosphate (R01529, EC 5.1.3.1). Catalysed by ribulose-phosphate 3-epimerase: RPE (115342989).
(5) From the product of step 3: D-Ribulose 5-phosphate <=> D-Ribose 5-phosphate. D-Ribose 5-phosphate <=> D-Ribulose 5-phosphate (R01056, EC 5.3.1.6). Catalysed by ribose 5-phosphate isomerase A: RPIA (115342411).
(6) D-Ribose 5-phosphate + D-Xylulose 5-phosphate <=> Sedoheptulose 7-phosphate + D-Glyceraldehyde 3-phosphate. Sedoheptulose 7-phosphate + D-Glyceraldehyde 3-phosphate <=> D-Ribose 5-phosphate + D-Xylulose 5-phosphate (R01641, EC 2.2.1.1). Catalysed by transketolase: TKT (115353774).
(7) Sedoheptulose 7-phosphate + D-Glyceraldehyde 3-phosphate <=> D-Erythrose 4-phosphate + D-Fructose 6-phosphate (R08575, EC 2.2.1.2). Catalysed by transaldolase: TALDO1 (115351994).
(8) D-Erythrose 4-phosphate + D-Xylulose 5-phosphate <=> D-Fructose 6-phosphate + D-Glyceraldehyde 3-phosphate. D-Fructose 6-phosphate + D-Glyceraldehyde 3-phosphate <=> D-Erythrose 4-phosphate + D-Xylulose 5-phosphate (R01067, EC 2.2.1.1). Catalysed by transketolase: TKT.
(9) D-Fructose 6-phosphate <=> alpha-D-Glucose 6-phosphate. alpha-D-Glucose 6-phosphate <=> D-Fructose 6-phosphate (R13199, EC 5.3.1.9). Catalysed by glucose-6-phosphate isomerase: GPI (115345742).
(10) alpha-D-Glucose 6-phosphate <=> beta-D-Glucose 6-phosphate (R02739, EC 5.3.1.9). Catalysed by glucose-6-phosphate isomerase: GPI.

Further reactions:
  D-Fructose 6-phosphate => D-Fructose 1,6-bisphosphate. ATP + D-Fructose 6-phosphate <=> ADP + D-Fructose 1,6-bisphosphate (R00756, EC 2.7.1.11). Catalysed by 6-phosphofructokinase 1: PFKP (115338740), PFKL (115347581), PFKM (115350862).
  D-Fructose 1,6-bisphosphate <=> D-Glyceraldehyde 3-phosphate. D-Fructose 1,6-bisphosphate <=> Glycerone phosphate + D-Glyceraldehyde 3-phosphate (R01068, EC 4.1.2.13). Catalysed by fructose-bisphosphate aldolase, class I: ALDOB (115336543), ALDOC (115347434).
  D-Ribose 5-phosphate <=> 5-Phospho-alpha-D-ribose 1-diphosphate. ATP + D-Ribose 5-phosphate <=> AMP + 5-Phospho-alpha-D-ribose 1-diphosphate (R01049, EC 2.7.6.1). Catalysed by ribose-phosphate pyrophosphokinase: PRPS1 (115333530), PRPS2 (115334564).
  D-Fructose 1,6-bisphosphate => D-Fructose 6-phosphate. D-Fructose 1,6-bisphosphate + H2O <=> D-Fructose 6-phosphate + Orthophosphate (R00762, EC 3.1.3.11). Catalysed by fructose-1,6-bisphosphatase I: 115336766, 115336767.
  alpha-D-Glucose 6-phosphate <=> beta-D-Fructose 6-phosphate (R02740, EC 5.3.1.9). Catalysed by glucose-6-phosphate isomerase: GPI.
  D-Gluconic acid => 6-Phospho-D-gluconate. ATP + D-Gluconic acid <=> ADP + 6-Phospho-D-gluconate (R01737, EC 2.7.1.12). Catalysed by gluconokinase: IDNK (115336789).
  D-Glycerate => 2-Phospho-D-glycerate. D-Glycerate + ATP <=> 2-Phospho-D-glycerate + ADP (R08572, EC 2.7.1.165). Catalysed by glycerate 2-kinase: GLYCTK (115353764).
  D-Glucono-1,5-lactone => D-Gluconic acid. D-Glucono-1,5-lactone + H2O <=> D-Gluconic acid (R01519, EC 3.1.1.17). Catalysed by gluconolactonase: RGN (115334691), 115334706.
  D-Ribose <=> D-Ribose 5-phosphate. ATP + D-Ribose <=> ADP + D-Ribose 5-phosphate (R01051, EC 2.7.1.15). Catalysed by ribokinase: RBKS (115350129).
  alpha-D-Ribose 1-phosphate <=> D-Ribose 5-phosphate (R01057, EC 5.4.2.2, 5.4.2.7). Catalysed by phosphoglucomutase: PGM1 (115349391); phosphoglucomutase / phosphopentomutase: PGM2 (115344520).
  Sedoheptulose => Sedoheptulose 7-phosphate. ATP + Sedoheptulose <=> ADP + Sedoheptulose 7-phosphate (R01844, EC 2.7.1.14). Catalysed by sedoheptulokinase: SHPK (115346869).
  2-Deoxy-D-ribose 1-phosphate <=> 2-Deoxy-D-ribose 5-phosphate (R02749, EC 5.4.2.7). Catalysed by phosphoglucomutase / phosphopentomutase: PGM2.
  2-Deoxy-D-ribose 5-phosphate <=> D-Glyceraldehyde 3-phosphate. 2-Deoxy-D-ribose 5-phosphate <=> D-Glyceraldehyde 3-phosphate + Acetaldehyde (R01066, EC 4.1.2.4). Catalysed by deoxyribose-phosphate aldolase: DERA (115352338).
  Deoxyribose <=> 2-Deoxy-D-ribose 5-phosphate. 2-Deoxy-D-ribose 5-phosphate + ADP <=> Deoxyribose + ATP (R02750, EC 2.7.1.15). Catalysed by ribokinase: RBKS.

The pathway described above: Pentose phosphate pathway - Aquila chrysaetos chrysaetos (golden eagle)
KEGG pathway achc00030
Class: Metabolism > Carbohydrate metabolism

Modules complete in this genome:
  Pentose phosphate pathway (Pentose phosphate cycle) (M00004)
  PRPP biosynthesis, ribose-5P => PRPP (M00005)
  Pentose phosphate pathway, oxidative phase, glucose-6P => ribulose-5P (M00006)
  Pentose phosphate pathway, non-oxidative phase, fructose-6P => ribose-5P (M00007)
